EMBL GEMs Rhodococcus tukisamuensis NBRC 100609: Amino Acid Metabolism
Organism: Rhodococcus tukisamuensis NBRC 100609
3 reactions and 6 genes.
The model file names no subsystems; reactions are grouped by the subsystem or pathway that their identifiers have in BiGG, VMH, KEGG or MetaCyc, so a group may be only a fragment of its pathway.

1. L-alanine dehydrogenase (ALAD_L), EC 1.4.1.1
   L-Alanine + H2O + NAD+ -> H+ + NADH + Ammonium + Pyruvate  (cytosol)
   Genes: WP_072845447.1 or WP_072846768.1

2. Pyridoxal-5-phosphate synthase (PLPS)
   Glyceraldehyde 3-phosphate + L-Glutamine + Alpha-D-Ribose 5-phosphate -> L-Glutamate + H+ + 3 H2O + Phosphate + Pyridoxal 5'-phosphate  (cytosol)
   Genes: WP_072844221.1 and WP_072844223.1

3. Ornithine transacetylase (ORNTAC), EC 2.3.1.35
   N2-Acetyl-L-ornithine + L-Glutamate <-> N-Acetyl-L-glutamate + Ornithine  (cytosol)
   Genes: WP_072843684.1 or WP_072845571.1

Genes: WP_072845447.1, WP_072846768.1, WP_072843684.1, WP_072845571.1, WP_072844221.1, WP_072844223.1